A KEGG organism pathway
Organism: Chromobacterium vaccinii (Prokaryotes > Bacteria > Betaproteobacteria > Chromobacterium)
Projected from a reference pathway through KEGG orthologs, so not all of it need apply to this organism.
Only part of this genome's gene assignments is listed here.

## Reaction sequence 1
Step 1: UDP-glucose => UDP-glucuronate. UDP-glucose + H2O + 2 NAD+ <=> UDP-glucuronate + 2 NADH + 2 H+ (R00286, EC 1.1.1.22). Catalysed by UDPglucose 6-dehydrogenase: BKX93_05910.
Step 2: UDP-glucuronate <=> UDP-D-galacturonate (R01385, EC 5.1.3.6). Catalysed by UDP-glucuronate 4-epimerase: BKX93_10880.

## Further reactions
* 2,5-Dioxopentanoate <=> 2-Oxoglutarate. 2,5-Dioxopentanoate + NADP+ + H2O <=> 2-Oxoglutarate + NADPH + H+ (R00264, EC 1.2.1.26). Catalysed by 2,5-dioxopentanoate dehydrogenase: BKX93_22080, BKX93_22595.

The pathway described above: Ascorbate and aldarate metabolism - Chromobacterium vaccinii
KEGG pathway cvc00053
Class: Metabolism > Carbohydrate metabolism

## Modules complete in this genome
* UDP-GlcA/GalA biosynthesis, UDP-Glc => UDP-GlcA => UDP-GalA (M00999)
